Histidine metabolism in halophilic archaeon DL31
Subsystem of KBase model GCF_000224475.1, a genome-scale metabolic model of halophilic archaeon DL31. It holds 11 reactions and 12 genes.
The model file names no subsystems; reactions are grouped by the subsystem or pathway that their identifiers have in BiGG, VMH, KEGG or MetaCyc, so a group may be only a fragment of its pathway.

- 2-Oxoglutarate + L-histidinol-phosphate <-> L-Glutamate + imidazole acetol-phosphate in the cytosol. 5-Amino-2-oxopentanoate:2-oxoglutarate aminotransferase (EC 2.6.1.9), encoded by HALAR_RS13675. KEGG R03243.
- H2O + NAD + Imidazole acetaldehyde -> NADH + 2 H+ + 4-Imidazoleacetate in the cytosol. Imidazole acetaldehyde:NAD+ oxidoreductase (EC 1.2.1.3), encoded by HALAR_RS11600 and HALAR_RS08535 and HALAR_RS06925. KEGG R04065.
- ATP + PRPP -> PPi + H+ + Phosphoribosyl-ATP in the cytosol. 1-(5-phospho-D-ribosyl)-ATP:diphosphate phospho-alpha-D-ribosyl-transferase (EC 2.4.2.17), no gene assigned. KEGG R01071.
- H2O + Phosphoribosyl-ATP -> PPi + 2 H+ + Phosphoribosyl-AMP in the cytosol. Phosphoribosyl-ATP pyrophosphohydrolase (EC 3.6.1.31), encoded by HALAR_RS12545 and HALAR_RS10300. KEGG R04035.
- H2O + Phosphoribosyl-AMP <-> phosphoribosylformiminoaicar-phosphate in the cytosol. 1-(5-phospho-D-ribosyl)-AMP 1,6-hydrolase (EC 3.5.4.19), encoded by HALAR_RS12545 and HALAR_RS10300. KEGG R04037.
- H+ + phosphoribosylformiminoaicar-phosphate <-> phosphoribulosylformimino-AICAR-phosphate in the cytosol. N-(5'-Phospho-D-ribosylformimino)-5-amino-1- (5''-phospho-D-ribosyl)-4-imidazolecarboxamide ketol-isomerase (EC 5.3.1.16), encoded by HALAR_RS10830. KEGG R04640.
- L-Glutamine + phosphoribulosylformimino-AICAR-phosphate -> L-Glutamate + 2 H+ + D-erythro-imidazol-glycerol-phosphate + AICAR in the cytosol. Imidazole-glycerol-3-phosphate synthase (EC 2.4.2.-, 4.1.3.-, 4.3.2.10), encoded by HALAR_RS11775 and HALAR_RS01180 and HALAR_RS08695. KEGG R04558.
- D-erythro-imidazol-glycerol-phosphate -> H2O + imidazole acetol-phosphate in the cytosol. D-erythro-1-(Imidazol-4-yl)glycerol 3-phosphate hydro-lyase (EC 4.2.1.19), encoded by HALAR_RS10360. KEGG R03457.
- H2O + L-histidinol-phosphate -> Phosphate + L-Histidinol in the cytosol. L-Histidinol-phosphate phosphohydrolase (EC 3.1.3.15), no gene assigned. KEGG R03013.
- NAD + L-Histidinol <-> NADH + H+ + L-Histidinal in the cytosol. L-Histidinol:NAD+ oxidoreductase (EC 1.1.1.23), encoded by HALAR_RS05150. KEGG R03012.
- H2O + NAD + L-Histidinal -> NADH + 2 H+ + L-Histidine in the cytosol. L-Histidinal:NAD+ oxidoreductase (EC 1.1.1.23), encoded by HALAR_RS05150. KEGG R01163.